Terpenoid backbone biosynthesis in Bacillus licheniformis HRBL 15TDI7
Subsystem of AGORA2 Bacillus licheniformis HRBL 15TDI7, a genome-scale metabolic model of Bacillus licheniformis HRBL 15TDI7, version 2.01. It holds 14 reactions and 9 genes.

reaction | equation | compartment | EC | gene rule | PMID
DXPS: 1-deoxy-D-xylulose 5-phosphate synthase | Glyceraldehyde 3-phosphate + H+ + Pyruvate → CO2 + 1-deoxy-D-xylulose 5-phosphate | cytosol | 4.1.3.37 | Bacillus_licheniformis_HRBL_15TDI7__.RAST.CDS.2822 | -
DXPRIr: 1-deoxy-D-xylulose reductoisomerase, reversible | 1-deoxy-D-xylulose 5-phosphate + H+ + NADPH ⇌ 2-C-methyl-D-erythritol 4-phosphate + NADP+ | cytosol | 1.1.1.267 | Bacillus_licheniformis_HRBL_15TDI7__.RAST.CDS.1820 | -
MEPCT: 2-C-methyl-D-erythritol 4-phosphate cytidylyltransferase | 2-C-methyl-D-erythritol 4-phosphate + CTP + H+ → 4-(cytidine 5-diphospho)-2-C-methyl-D-erythritol + Diphosphate | cytosol | 2.7.7.60 | Bacillus_licheniformis_HRBL_15TDI7__.RAST.CDS.101 | -
CDPMEK: 4-(cytidine 5-diphospho)-2-C-methyl-D-erythritol kinase | 4-(cytidine 5-diphospho)-2-C-methyl-D-erythritol + ATP → 2-phospho-4-(cytidine 5-diphospho)-2-C-methyl-D-erythritol + ADP + H+ | cytosol | 2.7.1.148 | Bacillus_licheniformis_HRBL_15TDI7__.RAST.CDS.53 | -
MECDPS: 2-C-methyl-D-erythritol 2,4-cyclodiphosphate synthase | 2-phospho-4-(cytidine 5-diphospho)-2-C-methyl-D-erythritol → 2-C-methyl-D-erythritol 2,4-cyclodiphosphate + CMP | cytosol | 4.6.1.12 | Bacillus_licheniformis_HRBL_15TDI7__.RAST.CDS.102 | -
MECDPDH2: 2C-methyl-D-erythritol 2,4 cyclodiphosphate dehydratase | 2-C-methyl-D-erythritol 2,4-cyclodiphosphate + NADH → 1-hydroxy-2-methyl-2-(E)-butenyl 4-diphosphate + H2O + NAD+ | cytosol | 1.17.7.1 | Bacillus_licheniformis_HRBL_15TDI7__.RAST.CDS.2910 | -
DMPPS: 1-hydroxy-2-methyl-2-(E)-butenyl 4-diphosphate reductase (dmpp) | 1-hydroxy-2-methyl-2-(E)-butenyl 4-diphosphate + H+ + NADH → Dimethylallyl diphosphate + H2O + NAD+ | cytosol | 1.17.1.2 | Bacillus_licheniformis_HRBL_15TDI7__.RAST.CDS.2921 | -
DMPPS2r: 4-hydroxy-3-methylbut-2-enyl diphosphate reductase (NADP), reversible | 1-hydroxy-2-methyl-2-(E)-butenyl 4-diphosphate + H+ + NADPH ⇌ Dimethylallyl diphosphate + H2O + NADP+ | cytosol | 1.17.1.2 | Bacillus_licheniformis_HRBL_15TDI7__.RAST.CDS.2921 | -
IPDPS: 1-hydroxy-2-methyl-2-(E)-butenyl 4-diphosphate reductase (ipdp) | 1-hydroxy-2-methyl-2-(E)-butenyl 4-diphosphate + H+ + NADH → H2O + Isopentenyl diphosphate + NAD+ | cytosol | 1.17.1.2 | Bacillus_licheniformis_HRBL_15TDI7__.RAST.CDS.2921 | -
GGTT: geranylgeranyltranstransferase | 2-trans,6-trans,10-trans-geranylgeranyl diphosphate(3-) + Isopentenyl diphosphate → all-trans-Pentaprenyl diphosphate + Diphosphate | cytosol | 2.5.1.81 | Bacillus_licheniformis_HRBL_15TDI7__.RAST.CDS.2623 or Bacillus_licheniformis_HRBL_15TDI7__.RAST.CDS.2625 | -
PPTT: trans-pentaprenyltranstransferase | Isopentenyl diphosphate + all-trans-Pentaprenyl diphosphate → all-trans-Hexaprenyl diphosphate + Diphosphate | cytosol | 2.5.1.90 | Bacillus_licheniformis_HRBL_15TDI7__.RAST.CDS.2623 or Bacillus_licheniformis_HRBL_15TDI7__.RAST.CDS.2625 | -
HEXTT: trans-hexaprenyltranstransferase | all-trans-Hexaprenyl diphosphate + Isopentenyl diphosphate → all-trans-Heptaprenyl diphosphate + Diphosphate | cytosol | 2.5.1.30 | Bacillus_licheniformis_HRBL_15TDI7__.RAST.CDS.2623 and Bacillus_licheniformis_HRBL_15TDI7__.RAST.CDS.2625 | -
HETT: all-trans-Heptaprenyltransferase | all-trans-Heptaprenyl diphosphate + Isopentenyl diphosphate → all-trans-Octaprenyl diphosphate + Diphosphate | cytosol | 2.5.1.90 | - | -
IPDPS2: isopentenyl-diphosphateNAD(P)+ oxidoreductase | 1-hydroxy-2-methyl-2-(E)-butenyl 4-diphosphate + H+ + NADPH → H2O + Isopentenyl diphosphate + NADP+ | cytosol | 1.17.1.2 | Bacillus_licheniformis_HRBL_15TDI7__.RAST.CDS.2921 | -